Tyrosine metabolism - Streptococcus ratti
KEGG pathway srat00350
Organism: Streptococcus ratti (Prokaryotes > Bacteria > Bacilli > Streptococcus)
Genes are placed on KEGG's reference pathway by orthology. The organism may not use every step.
Class: Metabolism > Amino acid metabolism

## Reactions
* L-Tyrosine <=> 3-(4-Hydroxyphenyl)pyruvate. L-Tyrosine + 2-Oxoglutarate <=> 3-(4-Hydroxyphenyl)pyruvate + L-Glutamate (R00734, EC 2.6.1.9). Catalysed by histidinol-phosphate aminotransferase: FY406_07305.
* Succinate semialdehyde => Succinate. Succinate semialdehyde + NAD+ + H2O <=> Succinate + NADH + H+ (R00713, EC 1.2.1.16). Catalysed by succinate-semialdehyde dehydrogenase / glutarate-semialdehyde dehydrogenase: FY406_02610.
* Succinate semialdehyde => Succinate. Succinate semialdehyde + NADP+ + H2O <=> Succinate + NADPH + H+ (R00714, EC 1.2.1.16, 1.2.1.79). Catalysed by succinate-semialdehyde dehydrogenase / glutarate-semialdehyde dehydrogenase: FY406_02610.
* 3,4-Dihydroxyphenylethyleneglycol <=> 3,4-Dihydroxymandelaldehyde. 3,4-Dihydroxyphenylethyleneglycol + NAD+ <=> 3,4-Dihydroxymandelaldehyde + NADH + H+ (R04880, EC 1.1.1.1). Catalysed by acetaldehyde dehydrogenase / alcohol dehydrogenase: adhE (FY406_03525).
